Organism: Fragaria vesca
Source: MapMan bin assignment (PLAZA 5.0)

Integrin-like protein (3):
FvH4_1g13660, FvH4_1g14080, FvH4_2g08180

Microtubule - linkage regulator (1):
FvH4_4g10360

MapMan bin: Cytoskeleton organisation > cytoskeleton-plasma membrane-cell wall interface
Identifier: 20.6
Parent bin: Cytoskeleton organisation
Child terms with annotated genes: Cytoskeleton organisation > cytoskeleton-plasma membrane-cell wall interface > integrin-like protein (AT14a) (3); Cytoskeleton organisation > cytoskeleton-plasma membrane-cell wall interface > microtubule - plasma membrane linkage regulator (IQD13) (1)
